Biotin biosynthesis in Oceanihabitans sediminis

Class: Cofactor biosynthesis. Proteins placed by automatic annotation (unreviewed entries).

Sub-pathway: biotin from 7,8-diaminononanoate
Step 2 of 2: biotin synthase (EC 2.8.1.6). Genes: bioB (DU428_03570, A0A368P7N6)
  (4R,5S)-dethiobiotin + (sulfur carrier)-SH + 2 reduced [2Fe-2S]-[ferredoxin] + 2 S-adenosyl-L-methionine = (sulfur carrier)-H + biotin + 2 5'-deoxyadenosine + 2 L-methionine + 2 oxidized [2Fe-2S]-[ferredoxin] [RHEA:22060]
